# Starch and sucrose metabolism - Desulfotalea psychrophila
KEGG pathway dps00500
Organism: Desulfotalea psychrophila (Prokaryotes > Bacteria > Thermodesulfobacteriota > Desulfotalea)
Projected from a reference pathway through KEGG orthologs, so not all of it need apply to this organism.
Class: Metabolism > Carbohydrate metabolism

[Reactions]
  D-Glucose 1-phosphate => UDP-glucose. UTP + D-Glucose 1-phosphate <=> Diphosphate + UDP-glucose (R00289, EC 2.7.7.9). Catalysed by UTP--glucose-1-phosphate uridylyltransferase: DP0022, DPPB68.
  D-Glucose => D-Glucose 6-phosphate. ATP + D-Glucose <=> ADP + D-Glucose 6-phosphate (R00299, EC 2.7.1.2). Catalysed by glucokinase: DP1060.
  D-Glucose 6-phosphate <=> D-Fructose 6-phosphate (R00771, EC 5.3.1.9). Catalysed by glucose-6-phosphate isomerase: DP0796.
  Cellobiose => D-Glucose. Cellobiose + H2O <=> 2 D-Glucose (R00306, EC 3.2.1.21). Catalysed by beta-glucosidase: DP2448.
  Cellodextrin => Cellobiose + D-Glucose. Cellodextrin + (n-2) H2O <=> (n-2) D-Glucose + Cellobiose (R02887, EC 3.2.1.21). Catalysed by beta-glucosidase: DP2448.
  beta-D-Glucoside => D-Glucose. beta-D-Glucoside + H2O <=> D-Glucose + ROH (R03527, EC 3.2.1.21). Catalysed by beta-glucosidase: DP2448.
